# Protein translocation > chloroplast > thylakoid membrane SRP insertion system > SRP43-SRP54 transit complex > component cpSRP54

Organism: Lotus japonicus
Source: MapMan bin assignment (MapMan store resource 543)

Genes assigned to this bin (2):
- lotjagi1g1v0674900_lc
- lotjagi1g1v0675200

Identifier: 23.1.7.3.2
Parent bin: Protein translocation > chloroplast > thylakoid membrane SRP insertion system > SRP43-SRP54 transit complex
